Organism: Clostridium estertheticum. Proteins placed by automatic annotation (unreviewed entries).

Sub-pathway: CTP from cytidine
Step 1 of 3: uridine/cytidine kinase (EC 2.7.1.48). Genes: udk (A7L45_11540, A0A1J0GH64)
  cytidine + ATP = CMP + ADP + H(+) [RHEA:24674]
  uridine + ATP = UMP + ADP + H(+) [RHEA:16825]

Pathway: CTP biosynthesis via salvage pathway (pyrimidine metabolism) in Clostridium estertheticum.
